Cdk14
Organism: Rattus norvegicus (translated from human by orthology)
Evidence: text mining, prediction, high-throughput screens or automatic expansion of pathway diagrams; not curated as such by hand
Identifier: A0A8I6A7V5

Text-mined or predicted regulation:
- A0A0G2JSI8 regulates transcription of Cdk14 [HTRIdb, ReMap, DoRothEA confidence D; PMID 20610535]
- Transcription factors without a cited paper, each regulates transcription of Cdk14: A0A0G2JXN7, A0A8I6AKC1, A6HB98, A6HID6, A6HIJ2, A6IHA5, A6IUK8, A6K7B1, Arnt, Ascl1, Bach2, Batf, Bcl11a, Bmal1, Ebf1, Eomes, Erg, Foxo1, Foxp1, Gtf2b, Kmt2a, Mafb, Mafg, Mef2a, Meis1, Myod1, Ncoa3, Nfic, Nme2, Onecut1, Otx2, Pax8, Pdx1, Pou4f2, Runx2, Runx3, Snapc4, Sox11, Terf1 [ReMap, DoRothEA confidence D]; A0A8I5ZMQ8 [HOCOMOCO, PAZAR, DoRothEA confidence C]; A6IHU9, Egr1, Esr1, Gata3, Hnf4a, Prdm14, Spi1, Tal1, Tfap2c [PAZAR, DoRothEA confidence D]; Atf2, Mef2c [ARACNe-GTEx, ReMap, DoRothEA confidence C]; Foxa1, Gata2 [PAZAR, ReMap, DoRothEA confidence B]; Lhx2 [HOCOMOCO, ReMap, DoRothEA confidence C]; Maff [JASPAR, ReMap, DoRothEA confidence C]